Protein lipoylation via endogenous pathway in Reyranella soli

Class: Protein modification. Proteins placed by automatic annotation (unreviewed entries).

Sub-pathway: protein N(6)-(lipoyl)lysine from octanoyl-[acyl-carrier-protein]
Step 1 of 2: lipoyl(octanoyl) transferase (EC 2.3.1.181). Genes: lipB (RSO01_23250, A0A512N847)
  octanoyl-[ACP] + L-lysyl-[protein] = N(6)-octanoyl-L-lysyl-[protein] + holo-[ACP] + H(+) [RHEA:17665]
Step 2 of 2: lipoyl synthase (EC 2.8.1.8). Genes: lipA (RSO01_07340, A0A512N3J1)
  [[Fe-S] cluster scaffold protein carrying a second [4Fe-4S](2+) cluster] + N(6)-octanoyl-L-lysyl-[protein] + 2 oxidized [2Fe-2S]-[ferredoxin] + 2 S-adenosyl-L-methionine + 4 H(+) = [[Fe-S] cluster scaffold protein] + N(6)-[(R)-dihydrolipoyl]-L-lysyl-[protein] + 4 Fe(3+) + 2 hydrogen sulfide + 2 5'-deoxyadenosine + 2 L-methionine + 2 reduced [2Fe-2S]-[ferredoxin] [RHEA:16585]
